# Glycosaminoglycan degradation - Leptinotarsa decemlineata (Colorado potato beetle)
KEGG pathway ldc00531
Organism: Leptinotarsa decemlineata (Colorado potato beetle) (Eukaryotes > Animals > Insects > Coleoptera)
Derived from the reference map by orthology, which does not show that the pathway is active here.
Class: Metabolism > Glycan biosynthesis and metabolism

[Chondroitin sulfate degradation (module M00077, partly present)]
1) (GalNAc)2 (GlcA)1 (S)2 => (GalNAc)2 (GlcA)1 (S)1. G12336 + H2O <=> G13043 + Sulfate (R07823, EC 3.1.6.12). Catalysed by arylsulfatase B: 111504774, 111513541, 111516033, 111516535, 111517583.
2) (GalNAc)2 (GlcA)1 (S)1 => DWA-2. G13043 + H2O <=> DWA-2 + N-Acetylgalactosamine (R07824, EC 3.2.1.35). Catalysed by hyaluronoglucosaminidase: 111505889.

[Further reactions]
* Heparan sulfate <=> (GlcA)2 (GlcN)1 (GlcNAc)1 (LIdoA)1 (S)4. Heparan sulfate + H2O <=> Heparan sulfate + G13034 (R07811, EC 3.2.1.166). Catalysed by heparanase: 111502285.
* (GlcA)2 (GlcN)1 (GlcNAc)1 (S)2 => (GlcA)2 (GlcNAc)2 (S)2. Acetyl-CoA + G13037 <=> CoA + G13038 (R07815, EC 2.3.1.78). Catalysed by heparan-alpha-glucosaminide N-acetyltransferase: 111514502.
* (GlcA)2 (GlcNAc)2 (S)2 => (GlcA)2 (GlcNAc)1 (S)2. G13038 + H2O <=> G13039 + N-Acetyl-D-glucosamine (R07816, EC 3.2.1.50). Catalysed by alpha-N-acetylglucosaminidase: Naglu (111507604), 111512779.
* (Gal)1 (GlcNAc)2 (S)1 => (Gal)1 (GlcNAc)1 (S)1. G13074 + H2O <=> G01391 + N-Acetyl-D-glucosamine (R07809, EC 3.2.1.52). Catalysed by hexosaminidase: Hexo2 (111503560), 111514092, Hexo1 (111515697).
* (Gal)1 (GlcNAc)2 (S)2 => (Gal)1 (GlcNAc)1 (S)1. G13073 + H2O <=> G01391 + N-Acetyl-D-glucosamine 6-sulfate (R07810, EC 3.2.1.52). Catalysed by hexosaminidase: Hexo2, 111514092, Hexo1.
* (GalNAc)2 (GlcA)1 (S)2 => DWA-2. G12336 + H2O <=> DWA-2 + N-Acetylgalactosamine 4-sulfate (R07825, EC 3.2.1.35). Catalysed by hyaluronoglucosaminidase: 111505889.
* Hyaluronic acid => (GlcA)2 (GlcNAc)2. Hyaluronic acid + H2O <=> Hyaluronic acid + G00526 (R10905, EC 3.2.1.35). Catalysed by hyaluronoglucosaminidase: 111505889.
